One subsystem of EMBL GEMs Gilvimarinus chinensis DSM 19667, a genome-scale metabolic model of Gilvimarinus chinensis DSM 19667: 3 reactions and 2 genes.
The model file names no subsystems; reactions are grouped by the subsystem or pathway that their identifiers have in BiGG, VMH, KEGG or MetaCyc, so a group may be only a fragment of its pathway.

- H2O + Nicotinamide adenine dinucleotide + 2-Hydroxy-5-carboxymethylmuconate-Semialdehyde => 2 H+ + Nicotinamide adenine dinucleotide - reduced + 5-Carboxymethyl-2-hydroxymuconate in the cytosol. 4 carboxy 2 hydroxymuconate 6 semialdehyde dehydrogenase (EC 1.2.1.60), no gene assigned.
- 5-Carboxymethyl-2-hydroxymuconate => 5-Carboxy-2-oxohept-3-enedioate in the cytosol. 5 carboxymethyl 2 hydroxymuconate delta isomerase (EC 5.3.3.10), no gene assigned.
- 2-Hydroxyhepta-2-4-dienedioate <=> 2-Oxohept-3-ene-1,7-dioate in the cytosol. 2-hydroxyhepta-2,4-diene-1,7-dioate isomerase, encoded by WP_020208537.1 or WP_020209188.1.

Subsystem: Tyrosine metabolism